Methylglyoxal Metabolism in Novosphingobium capsulatum NBRC 12533
Subsystem of EMBL GEMs Novosphingobium capsulatum NBRC 12533, a genome-scale metabolic model of Novosphingobium capsulatum NBRC 12533. It holds 6 reactions and 5 genes.
The model file names no subsystems; reactions are grouped by the subsystem or pathway that their identifiers have in BiGG, VMH, KEGG or MetaCyc, so a group may be only a fragment of its pathway.

1. Lacaldehyde reductase (R-propane-1,2-diol forming) (LCARR), EC 1.1.1.77
   H+ + D-Lactaldehyde + NADH <=> (R)-Propane-1,2-diol + NAD+  (cytosol)

2. Methylglyoxal synthase (MGSA), EC 4.2.3.3
   Dihydroxyacetone phosphate => Methylglyoxal + Phosphate  (cytosol)
   Genes: none (spontaneous)

3. Aldose reductase (methylglyoxal) (ALR2), EC 1.1.1.-
   H+ + Methylglyoxal + NADPH => Acetol + NADP+  (cytosol)
   Genes: WP_062784786.1 or WP_062785584.1

4. L-Lactaldehyde:NADP+ 1-oxidoreductase (LALDO3), EC 1.2.1.49
   H+ + Methylglyoxal + NADPH => L-Lactaldehyde + NADP+  (cytosol)
   Genes: WP_062783045.1

5. Lactoylglutathione lyase (LGTHL), EC 4.4.1.5
   Reduced glutathione + Methylglyoxal => (R)-S-Lactoylglutathione  (cytosol)
   Genes: WP_062788012.1

6. Hydroxyacylglutathione hydrolase (GLYOX), EC 3.1.2.6
   H2O + (R)-S-Lactoylglutathione => Reduced glutathione + H+ + D-Lactate  (cytosol)
   Genes: WP_084390874.1